Starch and sucrose metabolism - Panicum hallii (Hall's panicgrass)
KEGG pathway phai00500
Organism: Panicum hallii (Hall's panicgrass) (Eukaryotes > Plants > Monocots > Grass family)
Genes are placed on KEGG's reference pathway by orthology. The organism may not use every step.
Class: Metabolism > Carbohydrate metabolism

[Glycogen biosynthesis, glucose-1P => glycogen/starch (module M00854, complete in this genome)]
1) D-Glucose 1-phosphate => UDP-glucose. UTP + D-Glucose 1-phosphate <=> Diphosphate + UDP-glucose (R00289, EC 2.7.7.9). Catalysed by UTP--glucose-1-phosphate uridylyltransferase: 112879062, 112882698.
2) UDP-glucose => Amylose. UDP-glucose + Amylose <=> UDP + Amylose (R00292, EC 2.4.1.242). Catalysed by granule-bound starch synthase: 112880725, 112889565.
3) From the substrate of step 1: D-Glucose 1-phosphate => ADP-glucose. ATP + D-Glucose 1-phosphate <=> Diphosphate + ADP-glucose (R00948, EC 2.7.7.27). Catalysed by glucose-1-phosphate adenylyltransferase: 112874158, 112881806, 112881833, 112886969, 112894503, 112896567.
4) ADP-glucose => Amylose. ADP-glucose + Amylose <=> ADP + Amylose (R02421, EC 2.4.1.21, 2.4.1.242). Catalysed by starch synthase: 112876308, 112886504, 112887520, 112889301, 112890925, 112893246, 112896172, 112896901, 112899515; granule-bound starch synthase: 112880725, 112889565.
5) Amylose <=> Starch (R02110, EC 2.4.1.18). Catalysed by 1,4-alpha-glucan branching enzyme: 112889451, 112889914, 112890931, 112899270.

[Glycogen degradation, glycogen => glucose-6P (module M00855, partly present)]
1) Starch => D-Glucose 1-phosphate. Starch + Orthophosphate <=> Amylose + D-Glucose 1-phosphate (R02111, EC 2.4.1.1). Catalysed by glycogen phosphorylase: 112876003, 112891636; 4-alpha-glucanotransferase: 112879429, 112881577.
2) D-Glucose 1-phosphate <=> D-Glucose 6-phosphate (R08639, EC 5.4.2.2). Catalysed by phosphoglucomutase: 112875331.

[Further reactions]
Starch => Maltodextrin. Starch + n H2O <=> (n+1) Maltodextrin (R11261, EC 3.2.1.68). Catalysed by isoamylase: 112880709, 112887276, 112897870.
D-Glucose => D-Glucose 6-phosphate. ATP + D-Glucose <=> ADP + D-Glucose 6-phosphate (R00299, EC 2.7.1.1). Catalysed by hexokinase: 112884127, 112887163, 112887914, 112892322, 112893194, 112893294, 112895612.
alpha,alpha-Trehalose => D-Glucose. alpha,alpha-Trehalose + H2O <=> 2 D-Glucose (R00010, EC 3.2.1.28). Catalysed by alpha,alpha-trehalase: 112872665, 112880849.
D-Glucose 6-phosphate <=> D-Fructose 6-phosphate (R00771, EC 5.3.1.9). Catalysed by glucose-6-phosphate isomerase: 112878084, 112883059.
UDP-glucose + D-Glucose 6-phosphate => alpha,alpha'-Trehalose 6-phosphate. UDP-glucose + alpha-D-Glucose 6-phosphate <=> UDP + alpha,alpha'-Trehalose 6-phosphate (R02737, EC 2.4.1.15). Catalysed by trehalose 6-phosphate synthase/phosphatase: 112874117, 112879926, 112880212, 112881717, 112883831, 112884705, 112884894, 112892332, 112893607, 112896405, 112898037.
alpha,alpha'-Trehalose 6-phosphate => alpha,alpha-Trehalose. alpha,alpha'-Trehalose 6-phosphate + H2O <=> alpha,alpha-Trehalose + Orthophosphate (R02778, EC 3.1.3.12). Catalysed by trehalose 6-phosphate phosphatase: 112874614, 112875771, 112877407, 112879878, 112881325, 112881473, 112882595, 112889738, 112892658, 112897826; trehalose 6-phosphate synthase/phosphatase: 112874117, 112879926, 112880212, 112881717, 112883831, 112884705, 112884894, 112892332, 112893607, 112896405, 112898037.
Cellobiose => D-Glucose. Cellobiose + H2O <=> 2 D-Glucose (R00306, EC 3.2.1.21). Catalysed by beta-glucosidase: 112876379, 112876380, 112881730, 112881864, 112882133, 112882888, 112885024, 112886519, 112886691, 112888621, 112888873, 112892035, 112894491, 112895449, 112896982, 112899712, 112899713, 112899715, 112899718, 112903207; beta-glucosidase: 112875211, 112875325, 112876527, 112885827, 112887006, 112894570, 112894582, 112894843, 112902365; beta-glucosidase: 112877084, 112877658, 112880431, 112887486, 112899734, 112899735, 112899831, 112900007, 112900008.
Cellulose => Cellodextrin. Cellulose + H2O <=> Cellulose + Cellodextrin (R11307, EC 3.2.1.4). Catalysed by endoglucanase: 112874815, 112877810, 112878213, 112880603, 112885084, 112886501, 112889862, 112893654, 112893967, 112900121, 112900345, 112901220, 112901265, 112903028.
Cellodextrin => Cellobiose + D-Glucose. Cellodextrin + (n-2) H2O <=> (n-2) D-Glucose + Cellobiose (R02887, EC 3.2.1.21). Catalysed by beta-glucosidase: 112876379, 112876380, 112881730, 112881864, 112882133, 112882888, 112885024, 112886519, 112886691, 112888621, 112888873, 112892035, 112894491, 112895449, 112896982, 112899712, 112899713, 112899715, 112899718, 112903207; beta-glucosidase: 112875211, 112875325, 112876527, 112885827, 112887006, 112894570, 112894582, 112894843, 112902365; beta-glucosidase: 112877084, 112877658, 112880431, 112887486, 112899734, 112899735, 112899831, 112900007, 112900008.
Cellodextrin <=> Cellobiose (R11308, EC 3.2.1.4). Catalysed by endoglucanase: 112874815, 112877810, 112878213, 112880603, 112885084, 112886501, 112889862, 112893654, 112893967, 112900121, 112900345, 112901220, 112901265, 112903028.
ADP-glucose => D-Glucose 1-phosphate. ADP-glucose + H2O <=> AMP + D-Glucose 1-phosphate (R00951, EC 3.6.1.21). Catalysed by ADP-sugar diphosphatase: 112888880.
Starch <=> Dextrin + Maltose (R02112, EC 3.2.1.1, 3.2.1.2). Catalysed by alpha-amylase: 112877387, 112879903, 112879904, 112882136, 112885432, 112888396, 112894504, 112897371, 112897502, 112899365, 112901334; beta-amylase: 112874787, 112875738, 112875783, 112880466, 112881256, 112883388, 112889180, 112892081.
Maltose => D-Glucose. Maltose + H2O <=> 2 D-Glucose (R00028, EC 3.2.1.20). Catalysed by alpha-glucosidase: 112889428.
Maltose => D-Glucose + Amylose. Amylose + n D-Glucose <=> n Maltose (R05196, EC 2.4.1.25). Catalysed by 4-alpha-glucanotransferase: 112879429, 112881577.
Maltodextrin => Maltose. Maltodextrin + H2O <=> Maltose (R11262, EC 3.2.1.1, 3.2.1.2). Catalysed by alpha-amylase: 112877387, 112879903, 112879904, 112882136, 112885432, 112888396, 112894504, 112897371, 112897502, 112899365, 112901334; beta-amylase: 112874787, 112875738, 112875783, 112880466, 112881256, 112883388, 112889180, 112892081.
UDP-glucose => D-Glucose 1-phosphate. UDP-glucose + H2O <=> UMP + D-Glucose 1-phosphate (R00287, EC 3.6.1.9). Catalysed by ectonucleotide pyrophosphatase/phosphodiesterase family member 1/3: 112893368.
UDP-glucose => Sucrose 6'-phosphate. UDP-glucose + D-Fructose 6-phosphate <=> UDP + Sucrose 6'-phosphate (R00766, EC 2.4.1.14). Catalysed by sucrose-phosphate synthase: 112873537, 112889701, 112893063, 112896580, 112902630.
Sucrose 6'-phosphate => Sucrose. Sucrose 6'-phosphate + H2O <=> Sucrose + Orthophosphate (R00805, EC 3.1.3.24). Catalysed by sucrose-6-phosphatase: 112886207, 112886848, 112894014.
Sucrose => D-Glucose + D-Fructose. Sucrose + H2O <=> D-Fructose + D-Glucose (R00801, EC 3.2.1.20, 3.2.1.26). Catalysed by alpha-glucosidase: 112889428; beta-fructofuranosidase: 112877233, 112891868, 112898763, 112899854, 112899865, 112899996, 112900447, 112900457.
D-Fructose => D-Fructose 6-phosphate. ATP + D-Fructose <=> ADP + D-Fructose 6-phosphate (R00760, EC 2.7.1.1, 2.7.1.4). Catalysed by hexokinase: 112884127, 112887163, 112887914, 112892322, 112893194, 112893294, 112895612; fructokinase: 112890915, 112895132, 112897721.
D-Fructose + UDP-glucose => Sucrose. UDP-glucose + D-Fructose <=> UDP + Sucrose (R00806, EC 2.4.1.13). Catalysed by sucrose synthase: 112874627, 112875082, 112879014, 112888915, 112888930.
Sucrose 6-phosphate => D-Fructose + D-Glucose 6-phosphate. Sucrose 6-phosphate + H2O <=> D-Fructose + D-Glucose 6-phosphate (R03921, EC 3.2.1.26). Catalysed by beta-fructofuranosidase: 112877233, 112891868, 112898763, 112899854, 112899865, 112899996, 112900447, 112900457.
1,3-beta-D-Glucan => D-Glucose. 1,3-beta-D-Glucan + H2O <=> D-Glucose + 1,3-beta-D-Glucan (R00308, EC 3.2.1.39). Catalysed by glucan endo-1,3-beta-glucosidase 1/2/3: 112875968, 112883248; glucan endo-1,3-beta-glucosidase 4: 112875290, 112880425; glucan endo-1,3-beta-glucosidase 5/6: 112874946, 112897926.
beta-D-Glucoside => D-Glucose. beta-D-Glucoside + H2O <=> D-Glucose + ROH (R03527, EC 3.2.1.21). Catalysed by beta-glucosidase: 112876379, 112876380, 112881730, 112881864, 112882133, 112882888, 112885024, 112886519, 112886691, 112888621, 112888873, 112892035, 112894491, 112895449, 112896982, 112899712, 112899713, 112899715, 112899718, 112903207; beta-glucosidase: 112875211, 112875325, 112876527, 112885827, 112887006, 112894570, 112894582, 112894843, 112902365; beta-glucosidase: 112877084, 112877658, 112880431, 112887486, 112899734, 112899735, 112899831, 112900007, 112900008.

[Modules complete in this genome]
Glycogen biosynthesis, glucose-1P => glycogen/starch (M00854)
